L-cysteine biosynthesis in Neoasaia chiangmaiensis

Class: Amino-acid biosynthesis. Proteins placed by automatic annotation (unreviewed entries).

Sub-pathway: L-cysteine from L-serine
Step 1 of 2: serine O-acetyltransferase (EC 2.3.1.30). Genes: A0U93_11880 (A0A1U9KRU4)
  L-serine + acetyl-CoA = O-acetyl-L-serine + CoA [RHEA:24560]
